Organism: Lampropedia aestuarii. Proteins placed by automatic annotation (unreviewed entries).

Sub-pathway: UMP from uracil
Step 1 of 1: uracil phosphoribosyltransferase (EC 2.4.2.9). Genes: upp (E8K88_10290, A0A4S5BL37)
  UMP + diphosphate = 5-phospho-alpha-D-ribose 1-diphosphate + uracil [RHEA:13017]

Pathway: UMP biosynthesis via salvage pathway (pyrimidine metabolism) in Lampropedia aestuarii.
